AGORA2 Proteus vulgaris CSUR P1868: Transport, periplasmatic (part 2 of 2)
Organism: Proteus vulgaris CSUR P1868
293 reactions.
Reactions are grouped by the subsystem they have in other AGORA2 strains.

- Glycyl-L-tyrosine [extracellular] ⇌ Glycyl-L-tyrosine [periplasm]. Glycyl-L-tyrosine diffusion extracellular to periplasm, no gene assigned.
- ATP [cytoplasm] + Glycyl-L-tyrosine [periplasm] + H2O [cytoplasm] → ADP [cytoplasm] + Glycyl-L-tyrosine [cytoplasm] + H+ [cytoplasm] + phosphate [cytoplasm]. Glycyl-L-tyrosine transport via ABC system, periplasmatic, no gene assigned.
- Glycine [extracellular] ⇌ Glycine [periplasm]. Glycine diffusion extracellular to periplasm, no gene assigned.
- Glycine [periplasm] + H+ [periplasm] ⇌ Glycine [cytoplasm] + H+ [cytoplasm]. Glycine Reversible Transport via Proton Symport, periplasmatic, no gene assigned.
- Guanosine [extracellular] ⇌ Guanosine [periplasm]. Guanosine diffusion extracellular to periplasm, no gene assigned.
- Guanosine [periplasm] + H+ [periplasm] ⇌ Guanosine [cytoplasm] + H+ [cytoplasm]. Guanosine Transport in via Proton Symport Reversible, periplasmatic, no gene assigned.
- H2O [extracellular] ⇌ H2O [periplasm]. Water diffusion extracellular to periplasm, no gene assigned.
- H2O [periplasm] ⇌ H2O [cytoplasm]. H2O Transport via Diffusion, periplasmatic, no gene assigned.
- Hydrogen sulfide [extracellular] ⇌ Hydrogen sulfide [periplasm]. Hydrogen sulfide diffusion extracellular to periplasm, no gene assigned.
- Hydrogen sulfide [periplasm] ⇌ Hydrogen sulfide [cytoplasm]. h2s transport (diffusion), periplasmatic, no gene assigned.
- Hexadecanoate (n-C16:0) [extracellular] ⇌ Hexadecanoate (n-C16:0) [periplasm]. Hexadecanoate (n-C16:0) diffusion extracellular to periplasm, no gene assigned.
- H+ [periplasm] + Hexadecanoate (n-C16:0) [periplasm] → H+ [cytoplasm] + Hexadecanoate (n-C16:0) [cytoplasm]. Hexadecanoate transport via proton symport, periplasmatic, no gene assigned.
- ATP [cytoplasm] + H2O [cytoplasm] + Hg2+ [cytoplasm] → ADP [cytoplasm] + H+ [cytoplasm] + Hg2+ [periplasm] + phosphate [cytoplasm]. Mercury (Hg+2) ABC transporter, periplasmatic, no gene assigned.
- Hg2+ [extracellular] ⇌ Hg2+ [periplasm]. Hg2+ diffusion extracellular to periplasm, no gene assigned.
- Hypoxanthine [extracellular] ⇌ Hypoxanthine [periplasm]. Hypoxanthine diffusion extracellular to periplasm, no gene assigned.
- Hypoxanthine [periplasm] → Hypoxanthine [cytoplasm]. Hypoxanthine transport irreversible, periplasmatic, no gene assigned.
- H+ [extracellular] ⇌ H+ [periplasm]. proton diffusion extracellular to periplasm, no gene assigned.
- L-isoleucine [extracellular] ⇌ L-isoleucine [periplasm]. L-isoleucine diffusion extracellular to periplasm, no gene assigned.
- H+ [periplasm] + L-isoleucine [periplasm] ⇌ H+ [cytoplasm] + L-isoleucine [cytoplasm]. L-isoleucine reversible transport via proton symport, periplasmatic, no gene assigned.
- Indole [extracellular] ⇌ Indole [periplasm]. Indole diffusion extracellular to periplasm, no gene assigned.
- H+ [periplasm] + Indole [periplasm] ⇌ H+ [cytoplasm] + Indole [cytoplasm]. Indole transport via proton symport, reversible, periplasmatic, no gene assigned.
- Inosine [extracellular] ⇌ Inosine [periplasm]. Inosine diffusion extracellular to periplasm, no gene assigned.
- H+ [periplasm] + Inosine [periplasm] ⇌ H+ [cytoplasm] + Inosine [cytoplasm]. Inosine Transport in via Proton Symport, Reversible, periplasmatic, no gene assigned.
- potassium [extracellular] ⇌ potassium [periplasm]. potassium diffusion extracellular to periplasm, no gene assigned.
- potassium [periplasm] ⇌ potassium [cytoplasm]. potassium transport via uniport reversible (facilitated diffusion), periplasmatic, no gene assigned.
- H+ [periplasm] + potassium [cytoplasm] → H+ [cytoplasm] + potassium [periplasm]. potassium proton antiporter irreversible, periplasmatic, no gene assigned.
- D-lactate [extracellular] ⇌ D-lactate [periplasm]. D-lactate diffusion extracellular to periplasm, no gene assigned.
- H+ [periplasm] + D-lactate [periplasm] ⇌ H+ [cytoplasm] + D-lactate [cytoplasm]. D-Lactate Transport via Proton Symport, periplasmatic, no gene assigned.
- L-lactate [extracellular] ⇌ L-lactate [periplasm]. L-lactate diffusion extracellular to periplasm, no gene assigned.
- H+ [periplasm] + L-lactate [periplasm] ⇌ H+ [cytoplasm] + L-lactate [cytoplasm]. L-Lactate Reversible Transport via Proton Symport, periplasmatic, no gene assigned.
- L-leucine [extracellular] ⇌ L-leucine [periplasm]. L-leucine diffusion extracellular to periplasm, no gene assigned.
- H+ [periplasm] + L-leucine [periplasm] ⇌ H+ [cytoplasm] + L-leucine [cytoplasm]. L-leucine reversible transport via proton symport, periplasmatic, no gene assigned.
- L-lysine [extracellular] ⇌ L-lysine [periplasm]. L-lysine diffusion extracellular to periplasm, no gene assigned.
- H+ [periplasm] + L-lysine [periplasm] ⇌ H+ [cytoplasm] + L-lysine [cytoplasm]. L-lysine reversible transport via proton symport, periplasmatic, no gene assigned.
- H+ [periplasm] + L-lysine [cytoplasm] → H+ [cytoplasm] + L-lysine [periplasm]. L-lysine transport out via proton antiport (cytoplasm to extracellular), periplasmatic, no gene assigned.
- Maltose [extracellular] ⇌ Maltose [periplasm]. Maltose diffusion extracellular to periplasm, no gene assigned.
- ATP [cytoplasm] + H2O [cytoplasm] + Maltose [periplasm] → ADP [cytoplasm] + H+ [cytoplasm] + Maltose [cytoplasm] + phosphate [cytoplasm]. maltose transport via ABC system, periplasmatic (EC 3.6.3.19), no gene assigned.
- Maltose [periplasm] + Phosphoenolpyruvate [cytoplasm] → Maltose 6-phosphate [cytoplasm] + Pyruvate [cytoplasm]. maltose transport via PEP:Pyr PTS, periplasmatic, no gene assigned.
- L-malate [extracellular] ⇌ L-malate [periplasm]. (S)-malate(2-) diffusion extracellular to periplasm, no gene assigned.
- L-malate [periplasm] + Sodium [periplasm] ⇌ L-malate [cytoplasm] + Sodium [cytoplasm]. na1[c]/malate symporter, periplasmatic, no gene assigned.
- H+ [periplasm] + L-malate [periplasm] ⇌ H+ [cytoplasm] + L-malate [cytoplasm]. L-malate reversible transport via proton symport, periplasmatic, no gene assigned.
- 2 H+ [periplasm] + L-malate [periplasm] → 2 H+ [cytoplasm] + L-malate [cytoplasm]. Malate transport via proton symport (2 H), periplasmatic, no gene assigned.
- D-Mannose [extracellular] ⇌ D-Mannose [periplasm]. D-Mannose diffusion extracellular to periplasm, no gene assigned.
- D-Mannose [periplasm] + Phosphoenolpyruvate [cytoplasm] → D-Mannose 6-phosphate [cytoplasm] + Pyruvate [cytoplasm]. D-mannose transport via PEP:Pyr PTS, periplasmatic, no gene assigned.
- L-methionyl-L-alanine [extracellular] ⇌ L-methionyl-L-alanine [periplasm]. L-methionyl-L-alanine diffusion extracellular to periplasm, no gene assigned.
- ATP [cytoplasm] + H2O [cytoplasm] + L-methionyl-L-alanine [periplasm] → ADP [cytoplasm] + H+ [cytoplasm] + L-methionyl-L-alanine [cytoplasm] + phosphate [cytoplasm]. L-methionyl-L-alanine transport via ABC system, periplasmatic, no gene assigned.
- L-methionine-R-sulfoxide [extracellular] ⇌ L-methionine-R-sulfoxide [periplasm]. L-methionine-R-sulfoxide diffusion extracellular to periplasm, no gene assigned.
- ATP [cytoplasm] + H2O [cytoplasm] + L-methionine-R-sulfoxide [periplasm] → ADP [cytoplasm] + H+ [cytoplasm] + L-methionine-R-sulfoxide [cytoplasm] + phosphate [cytoplasm]. L-methionine R-oxide transport via ABC system, periplasmatic, no gene assigned.
- L-Methionine Sulfoxide [extracellular] ⇌ L-Methionine Sulfoxide [periplasm]. L-Methionine Sulfoxide diffusion extracellular to periplasm, no gene assigned.
- ATP [cytoplasm] + H2O [cytoplasm] + L-Methionine Sulfoxide [periplasm] → ADP [cytoplasm] + H+ [cytoplasm] + L-Methionine Sulfoxide [cytoplasm] + phosphate [cytoplasm]. L-methionine S-oxide transport via ABC system, periplasmatic, no gene assigned.
- D-Methionine [extracellular] ⇌ D-Methionine [periplasm]. D-Methionine diffusion extracellular to periplasm, no gene assigned.
- ATP [cytoplasm] + H2O [cytoplasm] + D-Methionine [periplasm] → ADP [cytoplasm] + H+ [cytoplasm] + D-Methionine [cytoplasm] + phosphate [cytoplasm]. D-methionine transport via ABC system, periplasmatic, no gene assigned.
- L-methionine [extracellular] ⇌ L-methionine [periplasm]. L-methionine diffusion extracellular to periplasm, no gene assigned.
- ATP [cytoplasm] + H2O [cytoplasm] + L-methionine [periplasm] → ADP [cytoplasm] + H+ [cytoplasm] + L-methionine [cytoplasm] + phosphate [cytoplasm]. L-methionine transport via ABC system, periplasmatic, no gene assigned.
- magnesium [extracellular] ⇌ magnesium [periplasm]. magnesium diffusion extracellular to periplasm, no gene assigned.
- ATP [cytoplasm] + H2O [cytoplasm] + magnesium [periplasm] → ADP [cytoplasm] + H+ [cytoplasm] + magnesium [cytoplasm] + phosphate [cytoplasm]. magnesium transport via ABC system, periplasmatic, no gene assigned.
- magnesium [cytoplasm] ⇌ magnesium [periplasm]. magnesium transport in/out via permease (no H+), periplasmatic, no gene assigned.
- Mn2+ [extracellular] ⇌ Mn2+ [periplasm]. Mn2+ diffusion extracellular to periplasm, no gene assigned.
- ATP [cytoplasm] + H2O [cytoplasm] + Mn2+ [periplasm] → ADP [cytoplasm] + H+ [cytoplasm] + Mn2+ [cytoplasm] + phosphate [cytoplasm]. manganese transport via ABC system, periplasmatic, no gene assigned.
- D-Mannitol [extracellular] ⇌ D-Mannitol [periplasm]. D-Mannitol diffusion extracellular to periplasm, no gene assigned.
- D-Mannitol [periplasm] + Phosphoenolpyruvate [cytoplasm] → D-Mannitol 1-phosphate [cytoplasm] + Pyruvate [cytoplasm]. mannitol transport via PEP:Pyr PTS, periplasmatic, no gene assigned.
- Sodium [extracellular] ⇌ Sodium [periplasm]. Sodium diffusion extracellular to periplasm, no gene assigned.
- H+ [periplasm] + Sodium [cytoplasm] → H+ [cytoplasm] + Sodium [periplasm]. sodium transport out via proton antiport, periplasmatic, no gene assigned.
- Ammonium [periplasm] ⇌ Ammonium [cytoplasm]. Transport of Ammonium ion, periplasmatic, no gene assigned.
- Ammonium [extracellular] ⇌ Ammonium [periplasm]. Ammonium diffusion extracellular to periplasm, no gene assigned.
- NMN [extracellular] ⇌ NMN [periplasm]. NMN diffusion extracellular to periplasm, no gene assigned.
- NMN [periplasm] → NMN [cytoplasm]. NMN permease, periplasmatic, no gene assigned.
- Nitrite [extracellular] ⇌ Nitrite [periplasm]. Nitrite diffusion extracellular to periplasm, no gene assigned.
- H+ [periplasm] + Nitrite [periplasm] ⇌ H+ [cytoplasm] + Nitrite [cytoplasm]. nitrite transport in via proton symport, reversible, periplasmatic, no gene assigned.
- Nitrate [extracellular] ⇌ Nitrate [periplasm]. Nitrate diffusion extracellular to periplasm, no gene assigned.
- H+ [periplasm] + Nitrate [periplasm] → H+ [cytoplasm] + Nitrate [cytoplasm]. nitrate transport in via proton symport, periplasmatic, no gene assigned.
- O2 [periplasm] → O2 [cytoplasm]. O2 transport in via diffusion, periplasmatic, no gene assigned.
- O2 [extracellular] ⇌ O2 [periplasm]. O2 diffusion extracellular to periplasm, no gene assigned.
- octadecanoate (n-C18:0) [extracellular] ⇌ octadecanoate (n-C18:0) [periplasm]. octadecanoate (n-C18:0) diffusion extracellular to periplasm, no gene assigned.
- H+ [periplasm] + octadecanoate (n-C18:0) [periplasm] → H+ [cytoplasm] + octadecanoate (n-C18:0) [cytoplasm]. Octadecanoate transport via proton symport, periplasmatic, no gene assigned.
- oxalate(2-) [cytoplasm] → oxalate(2-) [periplasm]. Oxalate secretion by diffusion, periplasmatic, no gene assigned.
- oxalate(2-) [extracellular] ⇌ oxalate(2-) [periplasm]. oxalate(2-) diffusion extracellular to periplasm, no gene assigned.
- Lead [extracellular] ⇌ Lead [periplasm]. Lead diffusion extracellular to periplasm, no gene assigned.
- ATP [cytoplasm] + H2O [cytoplasm] + Lead [cytoplasm] → ADP [cytoplasm] + H+ [cytoplasm] + Lead [periplasm] + phosphate [cytoplasm]. Lead (Pb+2) ABC transporter, periplasmatic, no gene assigned.
- Protoheme [extracellular] ⇌ Protoheme [periplasm]. Protoheme diffusion extracellular to periplasm, no gene assigned.
- ATP [cytoplasm] + H2O [cytoplasm] + Protoheme [periplasm] → ADP [cytoplasm] + H+ [cytoplasm] + Protoheme [cytoplasm] + phosphate [cytoplasm]. Heme transport via ABC system, periplasmatic, no gene assigned.
- L-phenylalanine [extracellular] ⇌ L-phenylalanine [periplasm]. L-phenylalanine diffusion extracellular to periplasm, no gene assigned.
- H+ [periplasm] + L-phenylalanine [periplasm] ⇌ H+ [cytoplasm] + L-phenylalanine [cytoplasm]. L-phenylalanine reversible transport via proton symport, periplasmatic, no gene assigned.
- ATP [cytoplasm] + H2O [cytoplasm] + phosphate [periplasm] → ADP [cytoplasm] + H+ [cytoplasm] + 2 phosphate [cytoplasm]. phosphate transport via ABC system, periplasmatic, no gene assigned.
- H+ [periplasm] + phosphate [periplasm] → H+ [cytoplasm] + phosphate [cytoplasm]. PIt6b irreversible, periplasmatic, no gene assigned.
- 3 Sodium [periplasm] + phosphate [periplasm] → 3 Sodium [cytoplasm] + phosphate [cytoplasm]. PIt7ir, periplasmatic, no gene assigned.
- phosphate [extracellular] ⇌ phosphate [periplasm]. hydrogenphosphate diffusion extracellular to periplasm, no gene assigned.
- (R)-Pantothenate [extracellular] ⇌ (R)-Pantothenate [periplasm]. (R)-Pantothenate diffusion extracellular to periplasm, no gene assigned.
- Sodium [periplasm] + (R)-Pantothenate [periplasm] → Sodium [cytoplasm] + (R)-Pantothenate [cytoplasm]. Pantothenate sodium symporter, periplasmatic, no gene assigned.
- Diphosphate [cytoplasm] → Diphosphate [periplasm]. Diphosphate exporter, periplasmatic, no gene assigned.
- Diphosphate [extracellular] ⇌ Diphosphate [periplasm]. Diphosphate diffusion extracellular to periplasm, no gene assigned.
- Phenylpropanoate [extracellular] ⇌ Phenylpropanoate [periplasm]. Phenylpropanoate diffusion extracellular to periplasm, no gene assigned.
- H+ [periplasm] + Phenylpropanoate [periplasm] ⇌ H+ [cytoplasm] + Phenylpropanoate [cytoplasm]. 3-phenylpropionate transport via proton symport, reversible, periplasmatic, no gene assigned.
- L-proline [extracellular] ⇌ L-proline [periplasm]. L-proline diffusion extracellular to periplasm, no gene assigned.
- L-proline [periplasm] ⇌ L-proline [cytoplasm]. Transport of Proline via Pat4, periplasmatic, no gene assigned.
- ATP [cytoplasm] + H2O [cytoplasm] + L-proline [periplasm] → ADP [cytoplasm] + H+ [cytoplasm] + phosphate [cytoplasm] + L-proline [cytoplasm]. L-proline transport via ABC system, periplasmatic, no gene assigned.
- H+ [periplasm] + L-proline [periplasm] → H+ [cytoplasm] + L-proline [cytoplasm]. L proline transport in via proton symport, periplasmatic, no gene assigned.
- Sodium [periplasm] + L-proline [periplasm] → Sodium [cytoplasm] + L-proline [cytoplasm]. Na+/Proline-L Symporter, periplasmatic, no gene assigned.
- Putrescine [extracellular] ⇌ Putrescine [periplasm]. Putrescine diffusion extracellular to periplasm, no gene assigned.
- ATP [cytoplasm] + H2O [cytoplasm] + Putrescine [periplasm] → ADP [cytoplasm] + H+ [cytoplasm] + phosphate [cytoplasm] + Putrescine [cytoplasm]. Putrescine-ABC transport, periplasmatic (EC 3.6.3.31), no gene assigned.
- D-ribose [extracellular] ⇌ D-ribose [periplasm]. D-ribose diffusion extracellular to periplasm, no gene assigned.
- ATP [cytoplasm] + H2O [cytoplasm] + D-ribose [periplasm] → ADP [cytoplasm] + H+ [cytoplasm] + phosphate [cytoplasm] + D-ribose [cytoplasm]. D-ribose transport via ABC system, periplasmatic (EC 3.6.3.17), no gene assigned.
- ATP [cytoplasm] + H2O [cytoplasm] + D-ribose [cytoplasm] → ADP [cytoplasm] + H+ [cytoplasm] + phosphate [cytoplasm] + D-ribose [periplasm]. D-ribose transport out via ABC system, periplasmatic, no gene assigned.
- Salicin [extracellular] ⇌ Salicin [periplasm]. Salicin diffusion extracellular to periplasm, no gene assigned.
- Phosphoenolpyruvate [cytoplasm] + Salicin [periplasm] → Pyruvate [cytoplasm] + Salicin 6-phosphate [cytoplasm]. salicin transport via PEP:Pyr PTS, periplasmatic, no gene assigned.
- D-glucitol [extracellular] ⇌ D-glucitol [periplasm]. D-glucitol diffusion extracellular to periplasm, no gene assigned.
- Phosphoenolpyruvate [cytoplasm] + D-glucitol [periplasm] → Pyruvate [cytoplasm] + D-Sorbitol 6-phosphate [cytoplasm]. D sorbitol transport via PEPPyr PTS, periplasmatic, no gene assigned.
- D-serine [extracellular] ⇌ D-serine [periplasm]. D-serine diffusion extracellular to periplasm, no gene assigned.
- H+ [periplasm] + D-serine [periplasm] ⇌ H+ [cytoplasm] + D-serine [cytoplasm]. d_Serine transport via proton symport, periplasmatic, no gene assigned.
- L-serine [extracellular] ⇌ L-serine [periplasm]. L-serine diffusion extracellular to periplasm, no gene assigned.
- H+ [periplasm] + L-serine [periplasm] ⇌ H+ [cytoplasm] + L-serine [cytoplasm]. L-serine reversible transport via proton symport, periplasmatic, no gene assigned.
- Siroheme [extracellular] ⇌ Siroheme [periplasm]. Siroheme diffusion extracellular to periplasm, no gene assigned.
- ATP [cytoplasm] + H2O [cytoplasm] + Siroheme [periplasm] → ADP [cytoplasm] + H+ [cytoplasm] + phosphate [cytoplasm] + Siroheme [cytoplasm]. Siroheme transport via ABC system, periplasmatic, no gene assigned.
- sulfate [extracellular] ⇌ sulfate [periplasm]. sulfate diffusion extracellular to periplasm, no gene assigned.
- ATP [cytoplasm] + H2O [cytoplasm] + sulfate [periplasm] → ADP [cytoplasm] + H+ [cytoplasm] + phosphate [cytoplasm] + sulfate [cytoplasm]. sulfate transport via ABC system, periplasmatic (EC 3.6.3.25), no gene assigned.
- Spermidine [extracellular] ⇌ Spermidine [periplasm]. Spermidine diffusion extracellular to periplasm, no gene assigned.
- ATP [cytoplasm] + H2O [cytoplasm] + Spermidine [periplasm] → ADP [cytoplasm] + H+ [cytoplasm] + phosphate [cytoplasm] + Spermidine [cytoplasm]. spermidine transport via ABC system, periplasmatic (EC 3.6.3.31), no gene assigned.
- Succinate [extracellular] ⇌ Succinate [periplasm]. Succinate diffusion extracellular to periplasm, no gene assigned.
- 2 H+ [periplasm] + Succinate [periplasm] → 2 H+ [cytoplasm] + Succinate [cytoplasm]. succinate transport via proton symport (2 H), periplasmatic, no gene assigned.
- H+ [periplasm] + Succinate [periplasm] ⇌ H+ [cytoplasm] + Succinate [cytoplasm]. succinate transport via proton symport, periplasmatic, no gene assigned.
- 3 H+ [periplasm] + Succinate [periplasm] → 3 H+ [cytoplasm] + Succinate [cytoplasm]. Succintate transport via proton symport (3 H), periplasmatic, no gene assigned.
- Sucrose [extracellular] ⇌ Sucrose [periplasm]. Sucrose diffusion extracellular to periplasm, no gene assigned.
- Phosphoenolpyruvate [cytoplasm] + Sucrose [periplasm] → Pyruvate [cytoplasm] + Sucrose 6-phosphate [cytoplasm]. sucrose transport via PEP:Pyr PTS, periplasmatic, no gene assigned.
- Thiamin [extracellular] ⇌ Thiamin [periplasm]. Thiamin diffusion extracellular to periplasm, no gene assigned.
- ATP [cytoplasm] + H2O [cytoplasm] + Thiamin [periplasm] → ADP [cytoplasm] + H+ [cytoplasm] + phosphate [cytoplasm] + Thiamin [cytoplasm]. thiamine transport via ABC system, periplasmatic, no gene assigned.
- Thymidine [extracellular] ⇌ Thymidine [periplasm]. Thymidine diffusion extracellular to periplasm, no gene assigned.
- H+ [periplasm] + Thymidine [periplasm] ⇌ H+ [cytoplasm] + Thymidine [cytoplasm]. Thymidine Transport in via Proton Symport Reversible, periplasmatic, no gene assigned.
- Trehalose [extracellular] ⇌ Trehalose [periplasm]. Trehalose diffusion extracellular to periplasm, no gene assigned.
- Phosphoenolpyruvate [cytoplasm] + Trehalose [periplasm] → Pyruvate [cytoplasm] + alpha,alpha-Trehalose 6-phosphate [cytoplasm]. trehalose transport via PEP:Pyr PTS, periplasmatic (EC 2.7.1.69), no gene assigned.
- L-tryptophan [extracellular] ⇌ L-tryptophan [periplasm]. L-tryptophan diffusion extracellular to periplasm, no gene assigned.
- H+ [periplasm] + L-tryptophan [periplasm] ⇌ H+ [cytoplasm] + L-tryptophan [cytoplasm]. L-tryptophan reversible transport via proton symport, periplasmatic, no gene assigned.
- thiosulfate(2-) [extracellular] ⇌ thiosulfate(2-) [periplasm]. thiosulfate(2-) diffusion extracellular to periplasm, no gene assigned.
- ATP [cytoplasm] + H2O [cytoplasm] + thiosulfate(2-) [periplasm] → ADP [cytoplasm] + H+ [cytoplasm] + phosphate [cytoplasm] + thiosulfate(2-) [cytoplasm]. thiosulfate transport via ABC system, periplasmatic (EC 3.6.3.25), no gene assigned.
- tetradecanoate (n-C14:0) [extracellular] ⇌ tetradecanoate (n-C14:0) [periplasm]. tetradecanoate (n-C14:0) diffusion extracellular to periplasm, no gene assigned.
- H+ [periplasm] + tetradecanoate (n-C14:0) [periplasm] → H+ [cytoplasm] + tetradecanoate (n-C14:0) [cytoplasm]. Tetradecanoate transport via proton symport, periplasmatic, no gene assigned.
- L-tyrosine [extracellular] ⇌ L-tyrosine [periplasm]. L-tyrosine diffusion extracellular to periplasm, no gene assigned.
- H+ [periplasm] + L-tyrosine [periplasm] ⇌ H+ [cytoplasm] + L-tyrosine [cytoplasm]. L-tyrosine reversible transport via proton symport, periplasmatic, no gene assigned.
- uracil [extracellular] ⇌ uracil [periplasm]. uracil diffusion extracellular to periplasm, no gene assigned.
- H+ [periplasm] + uracil [periplasm] → H+ [cytoplasm] + uracil [cytoplasm]. uracil transport in via proton symport, periplasmatic, no gene assigned.
- Uridine [extracellular] ⇌ Uridine [periplasm]. Uridine diffusion extracellular to periplasm, no gene assigned.
- H+ [periplasm] + Uridine [periplasm] ⇌ H+ [cytoplasm] + Uridine [cytoplasm]. Uridine Transport in via Proton Symport Reversible, periplasmatic, no gene assigned.
- L-valine [extracellular] ⇌ L-valine [periplasm]. L-valine diffusion extracellular to periplasm, no gene assigned.
- H+ [periplasm] + L-valine [periplasm] ⇌ H+ [cytoplasm] + L-valine [cytoplasm]. L-valine reversible transport via proton symport, periplasmatic, no gene assigned.
- Xanthine [extracellular] ⇌ Xanthine [periplasm]. Xanthine diffusion extracellular to periplasm, no gene assigned.
- H+ [periplasm] + Xanthine [periplasm] → H+ [cytoplasm] + Xanthine [cytoplasm]. xanthine transport in via proton symport, periplasmatic, no gene assigned.
- xanthosine [extracellular] ⇌ xanthosine [periplasm]. xanthosine diffusion extracellular to periplasm, no gene assigned.
- H+ [periplasm] + xanthosine [periplasm] ⇌ H+ [cytoplasm] + xanthosine [cytoplasm]. Xanthosine transport via proton symport (periplasm), periplasmatic, no gene assigned.
- aldehydo-D-xylose [extracellular] ⇌ aldehydo-D-xylose [periplasm]. aldehydo-D-xylose diffusion extracellular to periplasm, no gene assigned.
- ATP [cytoplasm] + H2O [cytoplasm] + aldehydo-D-xylose [periplasm] → ADP [cytoplasm] + H+ [cytoplasm] + phosphate [cytoplasm] + aldehydo-D-xylose [cytoplasm]. D-xylose transport via ABC system, periplasmatic, no gene assigned.
- Zinc [extracellular] ⇌ Zinc [periplasm]. Zinc diffusion extracellular to periplasm, no gene assigned.
- ATP [cytoplasm] + H2O [cytoplasm] + Zinc [periplasm] → ADP [cytoplasm] + H+ [cytoplasm] + phosphate [cytoplasm] + Zinc [cytoplasm]. zinc transport via ABC system, periplasmatic (EC 3.6.3.5), no gene assigned.